Regulon: LOC103867334 targets
Species: Brassica rapa
Database: PlantRegMap
Product: ethylene-responsive transcription factor ERF038
Method: promoter motif matches that lie in conserved elements or pass the FunTFBS conservation filter

Targets with a functional binding site (FunTFBS) (224):
LOC103862122, LOC103855962, LOC103871569, LOC103852970, LOC103846694, LOC103845444, LOC103858083, LOC103870951, LOC103834128, LOC103831819, LOC103828178, LOC103867571, LOC103869664, LOC103851973, LOC103851434, LOC103848914, LOC103850620, LOC103873827, LOC103836552, LOC103866669, LOC103860328, LOC103832563, LOC103850429, LOC103840811, LOC103851782,
LOC103872970, LOC103874363, LOC103861569, LOC103859623, LOC103867468, LOC103841554, LOC103860764, LOC103828961, LOC103868963, LOC103851571, LOC103845554, LOC103827515, LOC103862440, LOC103843974, LOC103856694, LOC103842045, LOC103830755, LOC103833399, LOC103848500, LOC103840431, LOC103857182, LOC103864006, LOC103835351, LOC103866241, LOC103864083,
LOC103856956, LOC103831078, LOC103875460, LOC103873509, LOC103872811, LOC103833912, LOC103852968, LOC103874465, LOC103828962, LOC103838116, LOC103856074, LOC103866724, LOC103870083, LOC103842454, LOC103830438, LOC103846686, LOC103871578, LOC103854463, LOC103839968, LOC103839746, LOC103854624, LOC103851431, LOC103859404, LOC103844602, LOC103829453,
LOC103855172, LOC103859547, LOC103841582, LOC103863673, LOC103865941, LOC103871858, LOC103832804, LOC103847008, LOC103832835, LOC103843664, LOC103869740, LOC103841216, LOC103828538, LOC103866225, LOC103858706, LOC103856511, LOC103830808, LOC103858968, LOC103866353, LOC103841396, LOC103849162, LOC103860581, LOC103851724, LOC103851721, LOC103871274,
LOC103851636, LOC103847083, LOC103864666, LOC103868938, LOC103859443, LOC103866031, LOC103870457, LOC103874045, LOC103864492, LOC103856574, LOC103865496, LOC103835311, TRNAL-UAG, LOC103846490, LOC103844658, LOC103864462, LOC103839075, LOC103828093, LOC103865593, LOC103827597, LOC103844644, LOC103854580, LOC103868731, LOC103871885, LOC103868701,
LOC103842455, LOC103831316, LOC103832205, LOC103850956, LOC103866623, LOC103861663, TRNAA-AGC, LOC103861259, LOC103848352, LOC103842065, LOC103868550, LOC103869669, LOC103857198, LOC103868560, LOC103852676, LOC103850985, LOC103875353, LOC103835484, LOC103860443, LOC103842822, LOC103873906, LOC103843972, LOC103861112, LOC103827676, LOC103858760,
LOC103841287, LOC103849665, LOC103873700, LOC103854137, LOC103856952, LOC103859543, LOC103860920, LOC103850406, LOC103843679, LOC103869200, LOC103830295, LOC103844603, LOC103836574, LOC103862789, LOC103862325, LOC103861518, LOC103828023, LOC103852900, LOC103848593, LOC103859996, LOC103850799, LOC103868205, LOC103873049, LOC103857221, LOC103869339,
LOC103855932, LOC103849031, LOC103870837, LOC103857775, LOC103843807, LOC103842616, LOC103827508, LOC103850688, LOC103866674, LOC103845001, LOC103870518, LOC103859138, TRNAV-UAC, LOC103844752, LOC103852919, LOC103830254, LOC103875060, LOC103854464, LOC103872938, LOC103864319, LOC103871886, LOC103852899, LOC103855689, LOC103836027, LOC103862306,
LOC103862123, LOC103873237, LOC103856398, LOC103873001, LOC103866607, LOC103840238, LOC103863026, LOC103874510, LOC103838210, LOC103858470, LOC103842477, LOC103854427, LOC103870619, LOC103836526, LOC103835366, LOC103850744, LOC103861632, LOC103859078, LOC103831950, LOC103839512, LOC103850794, LOC103829428, LOC103867182, LOC103862788

Targets with a motif in a conserved element (894):
LOC103838881, LOC103847692, LOC103829841, LOC103838606, LOC103851714, LOC103837669, LOC103863604, LOC103866772, LOC103832101, LOC103873976, LOC103837738, LOC103869852, LOC103828995, LOC103849078, LOC103860999, LOC103871371, LOC103847713, LOC103846843, LOC103839501, LOC103871373, LOC103850981, LOC103857373, LOC103871628, LOC103865828, LOC103832353,
LOC103850998, LOC103832011, LOC103870856, LOC103851837, LOC103844014, LOC103841927, LOC103863374, LOC103851038, LOC103845250, LOC103830633, LOC103869515, LOC103857077, LOC103866990, LOC103834331, LOC103850804, LOC103854575, LOC103833187, LOC103874303, LOC103851050, LOC103853281, LOC103872715, LOC103832768, LOC103854779, LOC103855991, LOC103874147,
LOC103871480, LOC103866448, LOC103830233, LOC103845700, LOC103852551, TRNAL-CAG, LOC103869045, LOC103845623, LOC103868649, LOC103847074, LOC103830126, LOC103845003, LOC103829989, LOC103840922, LOC103844401, LOC103836454, LOC103865520, LOC103857802, LOC103864699, LOC103859415, LOC103850180, LOC103865283, LOC103852717, LOC103836469, LOC103866694,
LOC103827555, LOC103847366, LOC103870511, LOC103831560, LOC103846374, LOC103844789, LOC103836508, LOC103843633, LOC103833987, LOC103831268, LOC103832384, LOC103843593, LOC103842304, LOC103850575, LOC103847175, LOC103842450, TRNAS-AGA, LOC103840945, LOC103836841, LOC103832766, LOC103845271, LOC103831258, TRNAP-CGG, LOC103831803, LOC103866543,
LOC103868849, LOC103847280, LOC103846822, LOC103828120, LOC103855136, LOC103832065, LOC103869034, LOC103830704, LOC103874221, LOC103839191, LOC103851333, LOC103847296, LOC103871526, LOC103855811, LOC103855122, LOC103853469, LOC103835821, LOC103834441, LOC103835740, LOC103844845, LOC103845975, LOC103869882, LOC103855214, LOC103871799, LOC103841711,
LOC103870533, LOC103841232, LOC103836441, LOC103828667, LOC103828169, LOC103851032, LOC103862248, LOC103841699, LOC103866282, LOC103863278, LOC103861630, LOC103857808, LOC103854279, LOC103863757, LOC103830344, LOC103867839, LOC103834156, LOC103868135, LOC103867396, LOC103843775, LOC103828321, LOC103855789, LOC103853367, TRNAQ-CUG, LOC103843500,
LOC103855618, LOC103832350, LOC103859753, LOC103860910, LOC103849564, LOC103842696, LOC103857686, LOC103862978, LOC103837871, LOC103871895, LOC103836025, LOC103834253, LOC103874540, LOC103837602, LOC103855534, LOC103850040, LOC103855882, LOC103842896, LOC103831658, LOC103864743, LOC103864187, LOC103852360, LOC103840913, LOC103867968, LOC103843008,
LOC103830397, LOC103855131, LOC103850953, LOC103870810, LOC103854863, LOC103861568, LOC103843528, LOC103841767, LOC103870970, LOC103832170, LOC103855860, LOC103870207, LOC103869796, LOC103860154, LOC103857823, LOC103874525, LOC103858446, LOC103843323, LOC103870734, LOC103842255, LOC103834065, LOC103848074, LOC103858142, LOC103850961, LOC103855617,
LOC103842445, LOC103851096, LOC103871010, LOC103842846, LOC103858432, LOC103872404, LOC103842904, LOC103871228, LOC103860334, LOC103843054, LOC103832970, LOC103829196, LOC103866931, LOC103847317, LOC103855939, LOC103875287, LOC103829151, LOC103847942, LOC103836910, LOC103871012, LOC103865796, LOC103855447, LOC103842541, LOC103859287, LOC103843674,
LOC103831911, LOC103834884, LOC103859125, LOC103827954, TRNAT-AGU, LOC103849359, LOC103845095, LOC103847362, LOC103836051, LOC103841359, LOC103837596, LOC103847028, LOC103847841, LOC103870586, LOC103872338, LOC103863384, LOC103867175, LOC103836198, LOC103847442, LOC103854661, LOC103844582, LOC103853245, LOC103861401, LOC103831997, LOC103836506,
LOC103850233, LOC103833094, LOC103870468, LOC103833190, LOC103830654, LOC103828324, LOC103850402, LOC103843356, LOC103838115, LOC103840802, LOC103865453, LOC103859047, LOC103835865, LOC103850909, LOC103836907, LOC103868110, LOC103865332, LOC103843467, LOC103836703, LOC103874637, LOC103830761, LOC103849057, LOC103871151, LOC103865050, LOC103834111,
LOC103839511, LOC103859748, LOC103859286, LOC103859808, LOC103845415, LOC103866935, LOC103857361, LOC103831756, LOC103844064, LOC103841367, LOC103872000, TRNAN-GUU, LOC103871190, LOC103836129, LOC103832225, LOC103865658, LOC103849753, LOC103843850, LOC103846579, LOC103855458, LOC103855215, LOC103857924, LOC103849243, LOC103871592, LOC103830395,
LOC103866981, LOC103840509, LOC103873088, LOC103871813, LOC103856886, LOC103830590, LOC103861118, LOC103862719, LOC103850513, LOC103840487, LOC103847419, LOC103855651, LOC103832882, LOC103870223, LOC103845185, LOC103864356, LOC103854252, LOC103831575, LOC103853947, LOC103827608, LOC103846080, LOC103848033, LOC103869485, LOC103844310, LOC103869713,
LOC103839174, LOC103855031, LOC103833745, LOC103855880, LOC103867174, LOC103853830, LOC103865723, LOC103864688, LOC103828964, LOC103855502, LOC103843738, LOC103874210, LOC103846909, LOC103846018, LOC103841689, LOC103849253, LOC103865991, LOC103856530, LOC103870895, LOC103845253, LOC103852670, LOC103864509, LOC103846955, LOC103851184, LOC103855135,
LOC103838394, LOC103864263, LOC103869884, LOC103855180, LOC103847690, LOC103856249, LOC103867344, LOC103875416, LOC103842873, LOC103863872, LOC103842244, LOC103856268, LOC103858237, LOC103847307, LOC103853336, LOC103847073, LOC103839780, LOC103839449, LOC103867830, LOC103832772, TRNAS-GCU, LOC103854362, LOC103872090, LOC103859719, LOC103832342,
LOC103854266, LOC103874198, LOC103847555, LOC103831544, LOC103836952, LOC103828594, LOC103851301, LOC103831704, LOC103875335, LOC103834093, LOC103865340, LOC103834960, LOC103856148, LOC103869578, LOC103841829, LOC103867877, LOC103856080, LOC103844400, LOC103864168, LOC103845248, LOC103852797, LOC103865552, LOC103870857, LOC103863315, LOC103828592,
LOC103871591, LOC103850862, LOC103835831, LOC103874743, LOC103852725, LOC103871453, LOC103854349, LOC103835526, LOC103866774, LOC103866559, LOC103873861, LOC103851314, LOC103847452, LOC103870658, LOC103861927, LOC103833948, LOC103844622, LOC103874455, LOC103866932, LOC103836957, LOC103872275, LOC103860058, LOC103835733, LOC103846753, LOC103862267,
LOC103835101, TRNAL-AAG, LOC103870778, LOC103850415, LOC103837662, LOC103831867, LOC103840485, LOC103828051, LOC103841739, LOC103856042, LOC103869332, LOC103833699, LOC103861261, LOC103850054, LOC103865722, LOC103834543, LOC103860312, LOC103856545, LOC103851530, LOC103840392, LOC103853592, LOC103844092, LOC103831053, LOC103870530, LOC103842098,
LOC103867094, LOC103859699, LOC103842799, LOC103843266, LOC103846163, LOC103834366, LOC103859757, LOC103859288, LOC103851385, LOC103840453, LOC103853973, LOC103873024, LOC103836128, LOC103867193, TRNAC-GCA, LOC103870888, LOC103854862, LOC103854213, LOC103835147, LOC103862481, LOC103837667, LOC103828105, LOC103870064, LOC103875260, LOC103873522,
TRNAK-UUU, LOC103854751, LOC103831866, LOC103830175, LOC103841150, LOC103828565, LOC103858872, LOC103837477, LOC103856991, LOC103873982, LOC103827742, LOC103846109, TRNAR-ACG, LOC103859290, LOC103836707, LOC103839127, LOC103871750, LOC103855392, LOC103835288, LOC103831147, LOC103829085, LOC103846293, LOC103863997, LOC103873015, LOC103849855,
LOC103847086, LOC103855654, LOC103868617, LOC103853005, LOC103858123, LOC103838652, LOC103849775, LOC103851319, LOC103840670, LOC103873726, LOC103846468, LOC103859653, LOC103863416, LOC103875259, LOC103860359, LOC103873205, LOC103872745, LOC103874559, TRNAG-GCC, LOC103869601, LOC103861294, LOC103843828, LOC103869992, LOC103851210, LOC103836455,
LOC103846980, LOC103828577, LOC103864308, LOC103858979, LOC103837370, LOC103847173, LOC103849145, LOC103830938, LOC103853279, LOC103828982, LOC103835676, LOC103842082, LOC103871124, LOC103837776, LOC103835853, LOC103830370, LOC103830440, LOC103828213, LOC103829527, LOC103846035, LOC103852146, LOC103867521, LOC103828547, LOC103846872, LOC103860084,
LOC103834440, LOC103869424, LOC103873859, LOC103844738, LOC103874675, LOC103873014, LOC103864265, LOC103840861, LOC103830329, LOC103871200, LOC103865589, LOC103834588, LOC103845804, LOC103863414, LOC103846208, LOC103846587, LOC103845911, LOC103833810, LOC103832499, LOC103864859, LOC103866759, TRNAA-UGC, LOC103868378, LOC103856689, LOC103855984,
LOC103846258, LOC103839629, LOC103875451, LOC103856943, LOC103852672, LOC103867060, LOC103844091, LOC103854978, LOC103857402, LOC103848046, LOC103874022, LOC103866388, LOC103853859, LOC103843464, LOC103836467, LOC103833420, LOC103873224, LOC103828555, LOC103874059, LOC103870544, LOC103873398, LOC103842178, LOC103837369, LOC103837787, LOC103869925,
LOC103866190, LOC103827626, LOC103847133, LOC103847201, LOC103839604, LOC103854273, LOC103870648, LOC103837876, LOC103835800, LOC103827541, LOC103846511, LOC103871255, LOC103855940, LOC103845221, LOC103866366, LOC103842177, LOC103870725, LOC103849071, LOC103843827, LOC103833166, LOC103847360, LOC103850236, LOC103866410, LOC103828556, LOC103865598,
LOC103862295, LOC103844555, LOC103864449, LOC103865268, LOC103866828, LOC103850074, LOC103837936, LOC103871797, LOC103855195, LOC103857063, LOC103870262, LOC103836739, LOC103869699, LOC103848231, LOC103836045, LOC103845218, LOC103852053, LOC103847088, LOC103836710, LOC103840737, LOC103870346, LOC103873808, LOC103847184, LOC103865438, LOC103863504,
LOC103867672, LOC103831868, LOC103851194, LOC103866360, LOC103842689, LOC103862163, LOC103831682, LOC103840571, LOC103868237, LOC103874641, LOC103864256, LOC103856784, LOC103840391, LOC103838240, LOC103843434, LOC103860642, LOC103848644, LOC103875164, LOC103834112, LOC103839903, LOC103834680, LOC103874699, LOC103832102, LOC103875226, LOC103864199,
LOC103834778, LOC103873568, LOC103858885, LOC103858115, LOC103866930, LOC103837142, LOC103833928, LOC103861170, LOC103828172, LOC103842117, LOC103855455, LOC103867948, LOC103847272, LOC103873761, LOC103841507, LOC103837187, LOC103850401, LOC103838778, LOC103870308, TRNAS-CGA, LOC103864136, LOC103842116, LOC103836044, LOC103866152, LOC103859705,
LOC103850798, LOC103870264, LOC103867183, LOC103872306, LOC103875430, LOC103843002, LOC103851028, LOC103869412, LOC103874316, LOC103830398, LOC103832839, LOC103839051, LOC103872591, LOC103841818, LOC103867844, LOC103839194, TRNAE-UUC, LOC103847420, LOC103854436, LOC103872803, LOC103863465, LOC103835398, LOC103874302, LOC103827745, TRNAS-UGA,
LOC103846520, LOC103865917, LOC103828558, LOC103829668, LOC103831909, LOC103850250, LOC103827885, LOC103847087, LOC103860007, LOC103857555, LOC103846968, LOC103832579, LOC103843958, LOC103856155, LOC103842324, LOC103871434, LOC103834517, LOC103844776, LOC103853240, LOC103842508, LOC103865588, LOC103831542, LOC103851725, LOC103866370, LOC103833957,
LOC103863418, LOC103836958, TRNAV-AAC, LOC103870456, LOC103864270, LOC103868618, LOC103871282, LOC103860832, LOC103828665, LOC103847205, LOC103858887, LOC103873863, LOC103859109, LOC103851798, LOC103847119, LOC103870585, LOC103865677, LOC103830281, LOC103871481, LOC103861031, LOC103871433, LOC103848014, LOC103843671, LOC103835209, LOC103834426,
LOC103859044, LOC103847541, LOC103830618, LOC103865027, LOC103868951, LOC103859089, LOC103830632, LOC103864425, LOC103862412, LOC103831287, TRNAT-CGU, LOC103859054, LOC103855704, LOC103842762, LOC103829368, LOC103841732, LOC103863405, LOC103832397, LOC103828434, LOC103874902, LOC103859388, LOC103843649, LOC103837606, LOC103869694, LOC103843515,
LOC103833450, LOC103872088, LOC103867058, LOC103871585, LOC103867272, LOC103834664, LOC103856312, LOC103850769, LOC103827616, LOC103845721, LOC103848811, LOC103846309, LOC103848569, LOC103836609, LOC103868387, LOC103838511, LOC103844276, LOC103834101, LOC103850573, MIR5719, LOC103836968, LOC103872617, LOC103856717, LOC103859417, LOC103831683,
LOC103870682, LOC103873979, LOC103842129, LOC103843591, LOC103865165, LOC103863193, LOC103833076, LOC103849732, LOC103869481, LOC103854982, LOC103867244, LOC103865678, LOC103838299, LOC103844699, LOC103862372, LOC103836086, LOC103828188, LOC103859325, LOC103859418, LOC103864713, LOC103860037, LOC103835742, LOC103850572, LOC103874907, LOC103845416,
LOC103838297, LOC103865518, LOC103837868, LOC103831648, LOC103847399, LOC103872434, LOC103830261, LOC103870277, LOC103850708, LOC103837511, LOC103874539, LOC103844015, LOC103832474, LOC103833739, LOC103842175, LOC103872332, LOC103837904, LOC103847558, LOC103868409, TRNASTOP-CUA, LOC103855636, LOC103866842, LOC103863507, LOC103837601, LOC103830982,
LOC103829334, LOC103855791, LOC103829116, LOC103863245, LOC103841421, LOC103855845, LOC103846584, LOC103859616, LOC103842112, LOC103872712, LOC103855693, LOC103861866, LOC103875220, LOC103851838, LOC103846873, LOC103852481, LOC103845888, LOC103865990, LOC103845247
